Protoheme biosynthesis in Pseudosporangium ferrugineum

Class: Porphyrin-containing compound metabolism. Proteins placed by automatic annotation (unreviewed entries).

Member: coproporphyrin ferrochelatase (EC 4.99.1.9). Genes: cpfC (CLV70_10545, A0A2T0S8W8)
  Fe-coproporphyrin III + 2 H(+) = coproporphyrin III + Fe(2+) [RHEA:49572]
